Pathway: Tyrosine metabolism - Alkalibacter rhizosphaerae
KEGG pathway alka00350
Organism: Alkalibacter rhizosphaerae (Prokaryotes > Bacteria > Clostridia > Alkalibacter)
Genes are placed on KEGG's reference pathway by orthology. The organism may not use every step.
Class: Metabolism > Amino acid metabolism

## Reactions
- L-Tyrosine <=> 3-(4-Hydroxyphenyl)pyruvate. L-Tyrosine + 2-Oxoglutarate <=> 3-(4-Hydroxyphenyl)pyruvate + L-Glutamate (R00734, EC 2.6.1.1, 2.6.1.9). Catalysed by aspartate aminotransferase: J0B03_00540; histidinol-phosphate aminotransferase: J0B03_07225, hisC (J0B03_10685); aspartate aminotransferase: J0B03_03205.
- 4-Hydroxyphenylacetaldehyde => 4-Hydroxyphenylethanol. 4-Hydroxyphenylethanol + NAD+ <=> 4-Hydroxyphenylacetaldehyde + NADH + H+ (R04304, EC 1.1.1.90). Catalysed by aryl-alcohol dehydrogenase: J0B03_11565.
- 2,4-Dihydroxyhept-2-enedioate => Succinate semialdehyde. Succinate semialdehyde + Pyruvate <=> 2,4-Dihydroxyhept-2-enedioate (R01647, EC 4.1.2.52). Catalysed by 4-hydroxy-2-oxoheptanedioate aldolase: J0B03_07630.
